A KEGG organism pathway
Organism: Streptococcus parasuis (Prokaryotes > Bacteria > Bacilli > Streptococcus)
Derived from the reference map by orthology, which does not show that the pathway is active here.

## Genes
* KQ224_06615: tRNA-Met [K14230]
* KQ224_06625: tRNA-Ile [K14230]
* KQ224_06630: tRNA-Met [K14230]
* KQ224_07335: tRNA-Met [K14230]
* dnaK (KQ224_08935): molecular chaperone DnaK [K04043]
* groL (KQ224_07705): chaperonin GroEL [K04077; EC 5.6.1.7]

This pathway is Integrated stress response (ISR) signaling pathway - Streptococcus parasuis.
KEGG pathway spab04156
Class: Cellular Processes > Cell growth and death
